O-Antigen nucleotide sugar biosynthesis - Leptonychotes weddellii (Weddell seal)
KEGG pathway lww00541
Organism: Leptonychotes weddellii (Weddell seal) (Eukaryotes > Animals > Mammals > Carnivora)
The steps and any description are KEGG's general ones. This genome's genes are matched to them by orthology.
Class: Metabolism > Glycan biosynthesis and metabolism

## CMP-Neu5Ac/Neu5Gc biosynthesis, animals, UDP-GlcNAc => CMP-Neu5Ac => CMP-Neu5Gc (module M00955, complete in this genome)
1) UDP-N-acetyl-alpha-D-glucosamine => N-Acetyl-D-mannosamine. UDP-N-acetyl-alpha-D-glucosamine + H2O <=> N-Acetyl-D-mannosamine + UDP (R00414, EC 3.2.1.183). Catalysed by bifunctional UDP-N-acetylglucosamine 2-epimerase / N-acetylmannosamine kinase: GNE (102741133).
2) N-Acetyl-D-mannosamine => N-Acetyl-D-mannosamine 6-phosphate. ATP + N-Acetyl-D-mannosamine <=> ADP + N-Acetyl-D-mannosamine 6-phosphate (R02705, EC 2.7.1.60). Catalysed by bifunctional UDP-N-acetylglucosamine 2-epimerase / N-acetylmannosamine kinase: GNE.
3) N-Acetyl-D-mannosamine 6-phosphate <=> N-Acetylneuraminate 9-phosphate. N-Acetylneuraminate 9-phosphate + Orthophosphate <=> N-Acetyl-D-mannosamine 6-phosphate + Phosphoenolpyruvate + H2O (R04435, EC 2.5.1.56, 2.5.1.57). Catalysed by sialic acid synthase: NANS (102730978).
4) N-Acetylneuraminate 9-phosphate => N-Acetylneuraminate. N-Acetylneuraminate 9-phosphate + H2O <=> N-Acetylneuraminate + Orthophosphate (R01805, EC 3.1.3.29). Catalysed by N-acylneuraminate-9-phosphatase: NANP (102746574).
5) N-Acetylneuraminate <=> CMP-N-acetylneuraminate. CTP + N-Acetylneuraminate <=> Diphosphate + CMP-N-acetylneuraminate (R01117, EC 2.7.7.43). Catalysed by N-acylneuraminate/3-deoxy-D-glycero-D-galacto-nononate cytidylyltransferase: CMAS (102734020).
6) CMP-N-acetylneuraminate => CMP-N-glycoloylneuraminate. Reaction R01115. No gene is listed for this step.

## GDP-L-Fuc biosynthesis, GDP-Man => GDP-L-Fuc (module M01016, complete in this genome)
1) GDP-mannose => GDP-4-dehydro-6-deoxy-D-mannose. GDP-mannose <=> GDP-4-dehydro-6-deoxy-D-mannose + H2O (R00888, EC 4.2.1.47). Catalysed by GDPmannose 4,6-dehydratase: GMDS (102731548).
2) GDP-4-dehydro-6-deoxy-D-mannose => GDP-L-fucose. GDP-L-fucose + NADP+ <=> GDP-4-dehydro-6-deoxy-D-mannose + NADPH + H+ (R05692, EC 1.1.1.271). Catalysed by GDP-L-fucose synthase: GFUS (102741248).

## Further reactions
- UDP-glucose => UDP-glucuronate. UDP-glucose + H2O + 2 NAD+ <=> UDP-glucuronate + 2 NADH + 2 H+ (R00286, EC 1.1.1.22). Catalysed by UDPglucose 6-dehydrogenase: UGDH (102741660).
- dTDP-glucose => dTDP-4-oxo-6-deoxy-D-glucose. dTDP-glucose <=> dTDP-4-oxo-6-deoxy-D-glucose + H2O (R06513, EC 4.2.1.46). Catalysed by dTDP-glucose 4,6-dehydratase: TGDS (102731292).
- D-Mannose 6-phosphate => 3-Deoxy-D-glycero-D-galacto-non-2-ulopyranosonate 9-phosphate. Phosphoenolpyruvate + D-Mannose 6-phosphate + H2O <=> 3-Deoxy-D-glycero-D-galacto-non-2-ulopyranosonate 9-phosphate + Orthophosphate (R11439, EC 2.5.1.132). Catalysed by sialic acid synthase: NANS.
- 3-Deoxy-D-glycero-D-galacto-non-2-ulopyranosonate => CMP-3-deoxy-D-glycero-D-galacto-non-2-ulopyranosonate. CTP + 3-Deoxy-D-glycero-D-galacto-non-2-ulopyranosonate <=> Diphosphate + CMP-3-deoxy-D-glycero-D-galacto-non-2-ulopyranosonate (R11441, EC 2.7.7.92). Catalysed by N-acylneuraminate/3-deoxy-D-glycero-D-galacto-nononate cytidylyltransferase: CMAS.
- D-Mannose 1-phosphate <=> GDP-mannose. GTP + D-Mannose 1-phosphate <=> Diphosphate + GDP-mannose (R00885, EC 2.7.7.13). Catalysed by mannose-1-phosphate guanylyltransferase: GMPPA (102742561), GMPPB (102748888).
- N-Glycoloyl-neuraminate <=> CMP-N-glycoloylneuraminate. CTP + N-Glycoloyl-neuraminate <=> Diphosphate + CMP-N-glycoloylneuraminate (R04215, EC 2.7.7.43). Catalysed by N-acylneuraminate/3-deoxy-D-glycero-D-galacto-nononate cytidylyltransferase: CMAS.
- Ferricytochrome b5 => Ferrocytochrome b5. NADH + 2 Ferricytochrome b5 <=> NAD+ + 2 Ferrocytochrome b5 + H+ (R00100, EC 1.6.2.2). Catalysed by cytochrome-b5 reductase: 102727824, CYB5R5 (102730309), CYB5R4 (102736357), 102740767, CYB5R2 (102748785).
- N-Acetylneuraminate => N-Acetyl-D-mannosamine. N-Acetylneuraminate <=> N-Acetyl-D-mannosamine + Pyruvate (R01811, EC 4.1.3.3). Catalysed by N-acetylneuraminate lyase: NPL (102728696).
- D-Glucose 1-phosphate <=> UDP-glucose. UTP + D-Glucose 1-phosphate <=> Diphosphate + UDP-glucose (R00289, EC 2.7.7.9). Catalysed by UTP--glucose-1-phosphate uridylyltransferase: UGP2 (102746707).
- N-Acetyl-alpha-D-glucosamine 1-phosphate => UDP-N-acetyl-alpha-D-glucosamine. UTP + N-Acetyl-alpha-D-glucosamine 1-phosphate <=> Diphosphate + UDP-N-acetyl-alpha-D-glucosamine (R00416, EC 2.7.7.23). Catalysed by UDP-N-acetylglucosamine/UDP-N-acetylgalactosamine diphosphorylase: UAP1L1 (102737392), UAP1 (102745418).

## Modules complete in this genome
- CMP-Neu5Ac/Neu5Gc biosynthesis, animals, UDP-GlcNAc => CMP-Neu5Ac => CMP-Neu5Gc (M00955)
- GDP-L-Fuc biosynthesis, GDP-Man => GDP-L-Fuc (M01016)
